L-histidine biosynthesis in Actibacterium lipolyticum

Class: Amino-acid biosynthesis. Proteins placed by automatic annotation (unreviewed entries).

Sub-pathway: L-histidine from 5-phospho-alpha-D-ribose 1-diphosphate
Step 1 of 9: ATP phosphoribosyltransferase (EC 2.4.2.17). Genes: hisG (COL8621_00377, A0A238JKU8)
  1-(5-phospho-beta-D-ribosyl)-ATP + diphosphate = 5-phospho-alpha-D-ribose 1-diphosphate + ATP [RHEA:18473]
Step 2 of 9: phosphoribosyl-ATP diphosphatase (EC 3.6.1.31). Genes: hisE (COL8621_01071, A0A238JSM6)
  1-(5-phospho-beta-D-ribosyl)-ATP + H2O = 1-(5-phospho-beta-D-ribosyl)-5'-AMP + diphosphate + H(+) [RHEA:22828]
Step 3 of 9: phosphoribosyl-AMP cyclohydrolase (EC 3.5.4.19); phosphoribosyl-ATP diphosphatase (EC 3.6.1.31). Genes: hisI (COL8621_01587, A0A238JWC7)
  1-(5-phospho-beta-D-ribosyl)-5'-AMP + H2O = 1-(5-phospho-beta-D-ribosyl)-5-[(5-phospho-beta-D-ribosylamino)methylideneamino]imidazole-4-carboxamide [RHEA:20049]
  1-(5-phospho-beta-D-ribosyl)-ATP + H2O = 1-(5-phospho-beta-D-ribosyl)-5'-AMP + diphosphate + H(+) [RHEA:22828]
Step 4 of 9: 1-(5-phosphoribosyl)-5-[(5-phosphoribosylamino)methylideneamino]imidazole-4-carboxamide isomerase (EC 5.3.1.16). Genes: hisA (COL8621_01075, A0A238JSP3)
  1-(5-phospho-beta-D-ribosyl)-5-[(5-phospho-beta-D-ribosylamino)methylideneamino]imidazole-4-carboxamide = 5-[(5-phospho-1-deoxy-D-ribulos-1-ylimino)methylamino]-1-(5-phospho-beta-D-ribosyl)imidazole-4-carboxamide [RHEA:15469]
Step 5 of 9: imidazole glycerol-phosphate synthase (EC 4.3.2.10). Genes: hisF (COL8621_01072, A0A238JV87)
  5-[(5-phospho-1-deoxy-D-ribulos-1-ylimino)methylamino]-1-(5-phospho-beta-D-ribosyl)imidazole-4-carboxamide + L-glutamine = D-erythro-1-(imidazol-4-yl)glycerol 3-phosphate + 5-amino-1-(5-phospho-beta-D-ribosyl)imidazole-4-carboxamide + L-glutamate + H(+) [RHEA:24793]
Step 5 of 9: imidazole glycerol-phosphate synthase (EC 4.3.2.10); glutaminase (EC 3.5.1.2). Genes: hisH1 (COL8621_01077, A0A238JSQ5)
  5-[(5-phospho-1-deoxy-D-ribulos-1-ylimino)methylamino]-1-(5-phospho-beta-D-ribosyl)imidazole-4-carboxamide + L-glutamine = D-erythro-1-(imidazol-4-yl)glycerol 3-phosphate + 5-amino-1-(5-phospho-beta-D-ribosyl)imidazole-4-carboxamide + L-glutamate + H(+) [RHEA:24793]
  L-glutamine + H2O = L-glutamate + NH4(+) [RHEA:15889]
Step 6 of 9: imidazoleglycerol-phosphate dehydratase (EC 4.2.1.19). Genes: hisB (COL8621_01078, A0A238JVB7)
  D-erythro-1-(imidazol-4-yl)glycerol 3-phosphate = 3-(imidazol-4-yl)-2-oxopropyl phosphate + H2O [RHEA:11040]
Step 7 of 9: histidinol-phosphate transaminase (EC 2.6.1.9). Genes: hisC2 (COL8621_00540, A0A238JN47)
  L-histidinol phosphate + 2-oxoglutarate = 3-(imidazol-4-yl)-2-oxopropyl phosphate + L-glutamate [RHEA:23744]
Step 8 of 9: histidinol-phosphatase (EC 3.1.3.15). Genes: hisN (COL8621_00849, A0A238JQ43)
  L-histidinol phosphate + H2O = L-histidinol + phosphate [RHEA:14465]
Step 9 of 9: histidinol dehydrogenase (EC 1.1.1.23). Genes: hisD (COL8621_00756, A0A238JNL8)
  L-histidinol + 2 NAD(+) + H2O = L-histidine + 2 NADH + 3 H(+) [RHEA:20641]
